NADH dehydrogenase in Rhizorhabdus dicambivorans Ndbn-20

Genome GCF_002355275.1 (Alphaproteobacteria); 15 of 15 orthologous groups present.

- NuoB, NADH:ubiquinone oxidoreductase 20 kD subunit (chain B) or related Fe-S oxidoreductase (COG0377; EC 7.1.1.2): CMV14_RS00985 (WP_066965354.1, 183 aa)
  a ubiquinone + NADH + 5 H(+)(in) = a ubiquinol + NAD(+) + 4 H(+)(out)
- NuoD, NADH:ubiquinone oxidoreductase 49 kD subunit (chain D) (COG0649; EC 7.1.1.2): CMV14_RS00975 (WP_066965349.1, 406 aa)
  a ubiquinone + NADH + 5 H(+)(in) = a ubiquinol + NAD(+) + 4 H(+)(out)
- NuoK, NADH:ubiquinone oxidoreductase subunit 11 or 4L (chain K) (COG0713; EC 7.1.1.2): CMV14_RS00930 (WP_012049195.1, 101 aa)
  a ubiquinone + NADH + 5 H(+)(in) = a ubiquinol + NAD(+) + 4 H(+)(out)
- NuoA, NADH:ubiquinone oxidoreductase subunit 3 (chain A) (COG0838; EC 7.1.1.2): CMV14_RS00990 (WP_066965357.1, 125 aa)
  a ubiquinone + NADH + 5 H(+)(in) = a ubiquinol + NAD(+) + 4 H(+)(out)
- NuoJ, NADH:ubiquinone oxidoreductase subunit 6 (chain J) (COG0839; EC 7.1.1.2): CMV14_RS00935 (WP_066965328.1, 203 aa)
  a ubiquinone + NADH + 5 H(+)(in) = a ubiquinol + NAD(+) + 4 H(+)(out)
- NuoC, NADH:ubiquinone oxidoreductase 27 kD subunit (chain C) (COG0852; EC 7.1.1.2): CMV14_RS00980 (WP_066965351.1, 274 aa)
  a ubiquinone + NADH + 5 H(+)(in) = a ubiquinol + NAD(+) + 4 H(+)(out)
- NuoH, NADH:ubiquinone oxidoreductase subunit 1 (chain H) (COG1005; EC 7.1.1.2): CMV14_RS00945 (WP_066965334.1, 348 aa)
  a ubiquinone + NADH + 5 H(+)(in) = a ubiquinol + NAD(+) + 4 H(+)(out)
- NuoN, NADH:ubiquinone oxidoreductase subunit 2 (chain N) (COG1007; EC 7.1.1.2): CMV14_RS00915 (WP_066965321.1, 479 aa)
  a ubiquinone + NADH + 5 H(+)(in) = a ubiquinol + NAD(+) + 4 H(+)(out)
- NuoM, NADH:ubiquinone oxidoreductase subunit 4 (chain M) (COG1008; EC 7.1.1.2): CMV14_RS00920 (WP_066965324.1, 507 aa)
  a ubiquinone + NADH + 5 H(+)(in) = a ubiquinol + NAD(+) + 4 H(+)(out)
- NuoL, Membrane H+-translocase/NADH:ubiquinone oxidoreductase subunit 5 (chain L)/Multisubunit Na+/H+ antiporter, MnhA subunit (COG1009; EC 7.1.1.2): CMV14_RS00925 (WP_066965327.1, 688 aa), CMV14_RS19845 (WP_066966147.1, 976 aa)
  a ubiquinone + NADH + 5 H(+)(in) = a ubiquinol + NAD(+) + 4 H(+)(out)
- NuoG, NADH dehydrogenase/NADH:ubiquinone oxidoreductase 75 kD subunit (chain G) (COG1034; EC 7.1.1.2): CMV14_RS00950 (WP_066965337.1, 667 aa)
  a ubiquinone + NADH + 5 H(+)(in) = a ubiquinol + NAD(+) + 4 H(+)(out)
- NuoI, Formate hydrogenlyase subunit 6/NADH:ubiquinone oxidoreductase 23 kD subunit (chain I) (COG1143; EC 7.1.1.2): CMV14_RS00345 (WP_066964686.1, 593 aa), CMV14_RS00940 (WP_066965331.1, 161 aa)
  a ubiquinone + NADH + 5 H(+)(in) = a ubiquinol + NAD(+) + 4 H(+)(out)
- NuoF, NADH:ubiquinone oxidoreductase, NADH-binding 51 kD subunit (chain F) (COG1894; EC 7.1.1.2): CMV14_RS00960 (WP_096367655.1, 439 aa), CMV14_RS20230 (WP_066966880.1, 538 aa)
  a ubiquinone + NADH + 5 H(+)(in) = a ubiquinol + NAD(+) + 4 H(+)(out)
- NuoE, NADH:ubiquinone oxidoreductase 24 kD subunit (chain E) (COG1905; EC 7.1.1.2): CMV14_RS00965 (WP_066965343.1, 225 aa), CMV14_RS20235 (WP_083216009.1, 159 aa)
  a ubiquinone + NADH + 5 H(+)(in) = a ubiquinol + NAD(+) + 4 H(+)(out)
- NDUFA12, NADH:ubiquinone oxidoreductase NDUFA12 subunit (Leigh syndrome) (COG3761): CMV14_RS03335 (WP_066968915.1, 129 aa)
